# Cell division > meiotic recombination > meiotic crossover > class I interference-sensitive crossover pathway > PP4 phosphatase complex

Organism: Chenopodium quinoa
Source: MapMan bin assignment (MapMan store resource 546)

Cell division > meiotic recombination > meiotic crossover > class I interference-sensitive crossover pathway > PP4 phosphatase complex > catalytic component PPX/HCR (2):
- aur62015899-ra
- aur62020323-ra

Cell division > meiotic recombination > meiotic crossover > class I interference-sensitive crossover pathway > PP4 phosphatase complex > regulatory component PP4R3 (2):
- aur62016132-ra
- aur62041405-ra

Identifier: 13.3.5.1.11
Parent bin: Cell division > meiotic recombination > meiotic crossover > class I interference-sensitive crossover pathway
Child terms with annotated genes: Cell division > meiotic recombination > meiotic crossover > class I interference-sensitive crossover pathway > PP4 phosphatase complex > catalytic component PPX/HCR (2); Cell division > meiotic recombination > meiotic crossover > class I interference-sensitive crossover pathway > PP4 phosphatase complex > regulatory component PP4R3 (2)
